Pathway: Terpenoid backbone biosynthesis - Gymnodinialimonas sp. 57CJ19
KEGG pathway gyj00900
Organism: Gymnodinialimonas sp. 57CJ19 (Prokaryotes > Bacteria > Alphaproteobacteria > Gymnodinialimonas)
The steps and any description are KEGG's general ones. This genome's genes are matched to them by orthology.
Class: Metabolism > Metabolism of terpenoids and polyketides

Terpenoids, also known as isoprenoids, are a large class of natural products consisting of isoprene (C5) units. There are two biosynthetic pathways, the mevalonate pathway and the non-mevalonate pathway or the MEP/DOXP pathway, for the terpenoid building blocks: isopentenyl diphosphate (IPP) and dimethylallyl diphosphate (DMAPP). The action of prenyltransferases then generates higher-order building blocks: geranyl diphosphate (GPP), farsenyl diphosphate (FPP), and geranylgeranyl diphosphate (GGPP), which are the precursors of monoterpenoids (C10), sesquiterpenoids (C15), and diterpenoids (C20), respectively. Condensation of these building blocks gives rise to the precursors of sterols (C30) and carotenoids (C40). The MEP/DOXP pathway is absent in higher animals and fungi, but in green plants the MEP/DOXP and mevalonate pathways co-exist in separate cellular compartments. The MEP/DOXP pathway, operating in the plastids, is responsible for the formation of essential oil monoterpenes and linalyl acetate, some sesquiterpenes, diterpenes, and carotenoids and phytol. The mevalonate pathway, operating in the cytosol, gives rise to triterpenes, sterols, and most sesquiterpenes.

C5 isoprenoid biosynthesis, non-mevalonate pathway (module M00096, complete in this genome):
1. D-Glyceraldehyde 3-phosphate + Pyruvate <=> 1-Deoxy-D-xylulose 5-phosphate. Pyruvate + D-Glyceraldehyde 3-phosphate <=> 1-Deoxy-D-xylulose 5-phosphate + CO2 (R05636, EC 2.2.1.7). Catalysed by 1-deoxy-D-xylulose-5-phosphate synthase: dxs (AADW23_03345).
2. 1-Deoxy-D-xylulose 5-phosphate => 2-C-Methyl-D-erythritol 4-phosphate. 2-C-Methyl-D-erythritol 4-phosphate + NADP+ <=> 1-Deoxy-D-xylulose 5-phosphate + NADPH + H+ (R05688, EC 1.1.1.267). Catalysed by 1-deoxy-D-xylulose-5-phosphate reductoisomerase: dxr (AADW23_13960).
3. 2-C-Methyl-D-erythritol 4-phosphate => 4-(Cytidine 5'-diphospho)-2-C-methyl-D-erythritol. 2-C-Methyl-D-erythritol 4-phosphate + CTP <=> 4-(Cytidine 5'-diphospho)-2-C-methyl-D-erythritol + Diphosphate (R05633, EC 2.7.7.60). Catalysed by 2-C-methyl-D-erythritol 4-phosphate cytidylyltransferase / 2-C-methyl-D-erythritol 2,4-cyclodiphosphate synthase: AADW23_13175.
4. 4-(Cytidine 5'-diphospho)-2-C-methyl-D-erythritol => 2-Phospho-4-(cytidine 5'-diphospho)-2-C-methyl-D-erythritol. 4-(Cytidine 5'-diphospho)-2-C-methyl-D-erythritol + ATP <=> 2-Phospho-4-(cytidine 5'-diphospho)-2-C-methyl-D-erythritol + ADP (R05634, EC 2.7.1.148). Catalysed by 4-diphosphocytidyl-2-C-methyl-D-erythritol kinase: AADW23_05105.
5. 2-Phospho-4-(cytidine 5'-diphospho)-2-C-methyl-D-erythritol => 2-C-Methyl-D-erythritol 2,4-cyclodiphosphate. 2-Phospho-4-(cytidine 5'-diphospho)-2-C-methyl-D-erythritol <=> 2-C-Methyl-D-erythritol 2,4-cyclodiphosphate + CMP (R05637, EC 4.6.1.12). Catalysed by 2-C-methyl-D-erythritol 4-phosphate cytidylyltransferase / 2-C-methyl-D-erythritol 2,4-cyclodiphosphate synthase: AADW23_13175.
6. 2-C-Methyl-D-erythritol 2,4-cyclodiphosphate => 1-Hydroxy-2-methyl-2-butenyl 4-diphosphate. 2-C-Methyl-D-erythritol 2,4-cyclodiphosphate + 2 Reduced ferredoxin <=> 1-Hydroxy-2-methyl-2-butenyl 4-diphosphate + H2O + 2 Oxidized ferredoxin (R08689, EC 1.17.7.1). Catalysed by (E)-4-hydroxy-3-methylbut-2-enyl-diphosphate synthase: ispG (AADW23_15125). Alternatively: 1-Hydroxy-2-methyl-2-butenyl 4-diphosphate + H2O + Oxidized flavodoxin <=> 2-C-Methyl-D-erythritol 2,4-cyclodiphosphate + Reduced flavodoxin (R10859, EC 1.17.7.3). Catalysed by (E)-4-hydroxy-3-methylbut-2-enyl-diphosphate synthase: ispG.
7. 1-Hydroxy-2-methyl-2-butenyl 4-diphosphate => Isopentenyl diphosphate. 1-Hydroxy-2-methyl-2-butenyl 4-diphosphate + 2 Reduced ferredoxin + 2 H+ <=> Isopentenyl diphosphate + 2 Oxidized ferredoxin + H2O (R05884, EC 1.17.7.4). Catalysed by 4-hydroxy-3-methylbut-2-en-1-yl diphosphate reductase: ispH (AADW23_05225).
8. Isopentenyl diphosphate <=> Dimethylallyl diphosphate (R01123, EC 5.3.3.2). Catalysed by isopentenyl-diphosphate Delta-isomerase: idi (AADW23_03545).

C10-C20 isoprenoid biosynthesis, bacteria (module M00364, complete in this genome):
1. Dimethylallyl diphosphate + Isopentenyl diphosphate => Geranyl diphosphate. Dimethylallyl diphosphate + Isopentenyl diphosphate <=> Diphosphate + Geranyl diphosphate (R01658, EC 2.5.1.1). Catalysed by farnesyl diphosphate synthase: AADW23_03350.
2. Geranyl diphosphate + Isopentenyl diphosphate => trans,trans-Farnesyl diphosphate. Geranyl diphosphate + Isopentenyl diphosphate <=> Diphosphate + trans,trans-Farnesyl diphosphate (R02003, EC 2.5.1.10). Catalysed by farnesyl diphosphate synthase: AADW23_03350.
3. trans,trans-Farnesyl diphosphate + Isopentenyl diphosphate => Geranylgeranyl diphosphate. Reaction R02061. No gene is listed for this step.

Further reactions:
Acetyl-CoA <=> Acetoacetyl-CoA. 2 Acetyl-CoA <=> CoA + Acetoacetyl-CoA (R00238, EC 2.3.1.16, 2.3.1.9). Catalysed by acetyl-CoA C-acetyltransferase: AADW23_02650, AADW23_03870, AADW23_05150, AADW23_09205, AADW23_09985; acetyl-CoA acyltransferase: AADW23_16430.
1-Hydroxy-2-methyl-2-butenyl 4-diphosphate => Dimethylallyl diphosphate. Dimethylallyl diphosphate + 2 Oxidized ferredoxin + H2O <=> 1-Hydroxy-2-methyl-2-butenyl 4-diphosphate + 2 Reduced ferredoxin + 2 H+ (R08210, EC 1.17.7.4). Catalysed by 4-hydroxy-3-methylbut-2-en-1-yl diphosphate reductase: ispH.
trans,trans-Farnesyl diphosphate => di-trans,poly-cis-Undecaprenyl diphosphate. trans,trans-Farnesyl diphosphate + 8 Isopentenyl diphosphate <=> di-trans,poly-cis-Undecaprenyl diphosphate + 8 Diphosphate (R06447, EC 2.5.1.31). Catalysed by undecaprenyl diphosphate synthase: uppS (AADW23_13970).
trans,trans-Farnesyl diphosphate => all-trans-Octaprenyl diphosphate. trans,trans-Farnesyl diphosphate + 5 Isopentenyl diphosphate <=> all-trans-Octaprenyl diphosphate + 5 Diphosphate (R09248, EC 2.5.1.90). Catalysed by octaprenyl-diphosphate synthase: AADW23_05110.

Modules complete in this genome:
C10-C20 isoprenoid biosynthesis, bacteria (M00364)
C5 isoprenoid biosynthesis, non-mevalonate pathway (M00096)
